L-leucine biosynthesis in Luteimonas deserti

Class: Amino-acid biosynthesis. Proteins placed by automatic annotation (unreviewed entries).

Sub-pathway: L-leucine from 3-methyl-2-oxobutanoate
Step 1 of 4: 2-isopropylmalate synthase (EC 2.3.3.13). Genes: leuA (H0E82_11840, A0A7Z0TV25)
  3-methyl-2-oxobutanoate + acetyl-CoA + H2O = (2S)-2-isopropylmalate + CoA + H(+) [RHEA:21524]
Step 2 of 4: 3-isopropylmalate dehydratase (EC 4.2.1.33). Genes: leuD (H0E82_11825, A0A7Z0QU17), leuC (H0E82_11835, A0A7Z0TZ05)
  (2R,3S)-3-isopropylmalate = (2S)-2-isopropylmalate [RHEA:32287]
Step 3 of 4: 3-isopropylmalate dehydrogenase (EC 1.1.1.85). Genes: leuB (H0E82_11820, A0A7Z0QTC5)
  (2R,3S)-3-isopropylmalate + NAD(+) = 4-methyl-2-oxopentanoate + CO2 + NADH [RHEA:32271]
Step 4 of 4: branched-chain-amino-acid transaminase (EC 2.6.1.42). Genes: H0E82_16130 (A0A7Z0U1F0)
  L-valine + 2-oxoglutarate = 3-methyl-2-oxobutanoate + L-glutamate [RHEA:24813]
  L-leucine + 2-oxoglutarate = 4-methyl-2-oxopentanoate + L-glutamate [RHEA:18321]
  L-isoleucine + 2-oxoglutarate = (S)-3-methyl-2-oxopentanoate + L-glutamate [RHEA:24801]
